Glyoxylate and dicarboxylate metabolism in Subdoligranulum variabile DSM 15176
Subsystem of AGORA2 Subdoligranulum variabile DSM 15176, a genome-scale metabolic model of Subdoligranulum variabile DSM 15176, version 2.01. It holds 6 reactions and 14 genes.

- glyoxylate + H2O + NAD+ => 2 H+ + NADH + oxalate(2-) in the cytosol. Glyoxylate Oxidase, encoded by 411471.5.peg.4998 or 411471.5.peg.885.
- H+ + (S)-lactaldehyde + NADH <=> (S)-propane-1,2-diol + NAD+ in the cytosol. lacaldehyde reductase (S-propane-1,2-diol forming) (EC 1.1.1.77), encoded by 411471.5.peg.3596 or 411471.5.peg.835.
- 2-phosphonatoglycolate(3-) + H2O => glycolate + phosphate in the cytosol. Phosphoglycolate Phosphatase (EC 3.1.3.18), encoded by 411471.5.peg.323 or 411471.5.peg.3989 or 411471.5.peg.437 or 411471.5.peg.5770.
- L-tartrate => H2O + Oxaloacetate in the cytosol. L(+)-tartrate dehydratase (EC 4.2.1.32), encoded by (411471.5.peg.1081 and 411471.5.peg.1083) or (411471.5.peg.4254 and 411471.5.peg.4256).
- 2-Hydroxy-3-oxopropanoate + H+ + NADH => D-glycerate + NAD+ in the cytosol. tartronate semialdehyde reductase irreversible, encoded by 411471.5.peg.2957 or 411471.5.peg.2961.
- 2-Hydroxy-3-oxopropanoate + H+ + NADPH <=> D-glycerate + NADP+ in the cytosol. tartronate semialdehyde reductase, NADP (EC 1.1.1.60), encoded by 411471.5.peg.2957 or 411471.5.peg.2961.